# Solute transport > primary active transport > ABC superfamily > ABC2 family

Organism: Populus trichocarpa
Source: MapMan bin assignment (PLAZA 5.0)

Solute transport > primary active transport > ABC superfamily > ABC2 family > subfamily ABCA transporter (5):
- LOC18105802 (ABC transporter A family member 7-like)
- LOC18105803 (ABC transporter A family member 2)
- LOC7483440 (ABC transporter A family member 7)
- LOC7484748 (ABC transporter A family member 2)
- LOC7496128 (ABC transporter A family member 1)

Solute transport > primary active transport > ABC superfamily > ABC2 family > subfamily ABCG transporter (67):
- LOC18094527 (pleiotropic drug resistance protein 1)
- LOC18095511 (ABC transporter G family member 10)
- LOC18095621 (ABC transporter G family member 9)
- LOC18098228 (ABC transporter G family member 3)
- LOC18098434 (ABC transporter G family member 14)
- LOC18100058 (pleiotropic drug resistance protein 2)
- LOC18100173 (putative white-brown complex homolog protein 30)
- LOC18102626 (pleiotropic drug resistance protein 3)
- LOC18104448 (ABC transporter G family member 25)
- LOC18104506 (ABC transporter G family member 10)
- LOC18105635 (ABC transporter G family member 4)
- LOC18106708 (ABC transporter G family member 11)
- LOC18107060 (ABC transporter G family member 1)
- LOC18107914 (ABC transporter G family member 11)
- LOC7454871 (ABC transporter G family member 23)
- LOC7455612 (ABC transporter G family member 22)
- LOC7455959 (ABC transporter G family member 10)
- LOC7458744 (ABC transporter G family member 32)
- LOC7459004 (pleiotropic drug resistance protein 1)
- LOC7459797 (ABC transporter G family member 7)
- LOC7460508 (pleiotropic drug resistance protein 1)
- LOC7460561 (ABC transporter G family member 28)
- LOC7460840 (ABC transporter G family member 9)
- LOC7461684 (ABC transporter G family member 1)
- LOC7461685 (ABC transporter G family member 1)
- LOC7461776 (ABC transporter G family member 29)
- LOC7465139 (ABC transporter G family member 15)
- LOC7467377 (ABC transporter G family member 15)
- LOC7467420 (ABC transporter G family member 25)
- LOC7467998 (ABC transporter G family member 31)
- LOC7468429 (ABC transporter G family member 28)
- LOC7469787 (ABC transporter G family member 6)
- LOC7471077 (pleiotropic drug resistance protein 3)
- LOC7471078 (pleiotropic drug resistance protein 3)
- LOC7471566 (pleiotropic drug resistance protein 1)
- LOC7474940 (pleiotropic drug resistance protein 2)
- LOC7475100 (ABC transporter G family member 29)
- LOC7475150 (pleiotropic drug resistance protein 3)
- LOC7478193 (ABC transporter G family member 14)
- LOC7478287 (pleiotropic drug resistance protein 1)
- LOC7479144 (ABC transporter G family member 5)
- LOC7479183 (ABC transporter G family member 1)
- LOC7481208 (ABC transporter G family member 28)
- LOC7481434 (pleiotropic drug resistance protein 3)
- LOC7482333 (ABC transporter G family member 15)
- LOC7484018 (ABC transporter G family member 12)
- LOC7484019 (ABC transporter G family member 15)
- LOC7485127 (ABC transporter G family member 26)
- LOC7485741 (ABC transporter G family member 15)
- LOC7485873 (pleiotropic drug resistance protein 3)
- LOC7486625 (pleiotropic drug resistance protein 1)
- LOC7488069 (ABC transporter G family member 22)
- LOC7489380 (ABC transporter G family member 21)
- LOC7489611 (ABC transporter G family member 6)
- LOC7490162 (ABC transporter G family member 5)
- LOC7491162 (ABC transporter G family member 3)
- LOC7492266 (ABC transporter G family member 20)
- LOC7493234 (pleiotropic drug resistance protein 1-like)
- LOC7494063 (ABC transporter G family member 20)
- LOC7494894 (pleiotropic drug resistance protein 2)
- LOC7496058 (pleiotropic drug resistance protein 1-like)
- LOC7496059 (pleiotropic drug resistance protein 1)
- LOC7496611 (ABC transporter G family member 1)
- LOC7496947 (ABC transporter G family member 20)
- Potri.003G057250
- Potri.005G073100
- Potri.013G004901

Identifier: 24.1.3.2
Parent bin: Solute transport > primary active transport > ABC superfamily
Child terms with annotated genes: Solute transport > primary active transport > ABC superfamily > ABC2 family > subfamily ABCA transporter (5); Solute transport > primary active transport > ABC superfamily > ABC2 family > subfamily ABCG transporter (67)
